One subsystem of ecModel_batch_improved (Yeast-Species-GEMs, ec_Tetrapisispora_phaffii_GEM), a genome-scale metabolic model of Tetrapisispora phaffii: 482 reactions and 194 genes (part 2 of 3).

173. phosphoglycerate mutase (reversible) (No1)
   5.2411e-07 prot_G8BVN9 + pmet_r_0893_REV => 3-phosphonato-D-glycerate(3-)  (cytoplasm)
   Genes: G8BVN9_TETPH

174. phosphoglycerate mutase (arm)
   3-phosphonato-D-glycerate(3-) => pmet_r_0893  (cytoplasm)
   Genes: G8BVN9_TETPH or G8BTV2_TETPH

175. phosphoglycerate mutase (No1)
   pmet_r_0893 + 5.2411e-07 prot_G8BVN9 => 2-phospho-D-glyceric acid  (cytoplasm)
   Genes: G8BVN9_TETPH

176. phosphoglycerate mutase (No2)
   5.2411e-07 prot_G8BTV2 + pmet_r_0893 => 2-phospho-D-glyceric acid  (cytoplasm)
   Genes: G8BTV2_TETPH

177. phosphoglycerate kinase (reversible) (No1)
   3-phosphonato-D-glycerate(3-) + ATP + 7.8468e-07 prot_G8C1P0 => 1,3-bisphospho-D-glycerate + ADP  (cytoplasm)
   Genes: G8C1P0_TETPH

178. glyceraldehyde-3-phosphate dehydrogenase (reversible) (No1)
   1,3-bisphospho-D-glycerate + H+ + NADH + 3.7742e-06 prot_G8BNR9 => glyceraldehyde 3-phosphate + NAD + phosphate  (cytoplasm)
   Genes: G8BNR9_TETPH

179. transaldolase (No1)
   glyceraldehyde 3-phosphate + sedoheptulose 7-phosphate + 1.213e-05 prot_G8BYE7 => D-erythrose 4-phosphate + D-fructose 6-phosphate  (cytoplasm)
   Genes: G8BYE7_TETPH

180. transketolase 2 (arm)
   D-erythrose 4-phosphate + D-xylulose 5-phosphate => pmet_r_1050  (cytoplasm)
   Genes: G8C0M6_TETPH or G8BNE8_TETPH

181. transketolase 2 (No1)
   2.851e-06 prot_G8C0M6 + pmet_r_1050 => D-fructose 6-phosphate + glyceraldehyde 3-phosphate  (cytoplasm)
   Genes: G8C0M6_TETPH

182. glutamine-fructose-6-phosphate transaminase, EC 2.6.1.16
   D-fructose 6-phosphate + L-glutamine => alpha-D-glucosamine 6-phosphate + L-glutamate  (cytoplasm)
   Genes: G8BW80_TETPH

183. phosphoglucosamine mutase (reversible) (No1)
   alpha-D-glucosamine 6-phosphate + 9.4482e-05 prot_G8C0T8 => alpha-D-glucosamine 1-phosphate  (cytoplasm)
   Genes: G8C0T8_TETPH

184. phosphoglucosamine mutase (No1)
   alpha-D-glucosamine 1-phosphate + 9.4482e-05 prot_G8C0T8 => alpha-D-glucosamine 6-phosphate  (cytoplasm)
   Genes: G8C0T8_TETPH

185. phosphofructokinase (arm)
   ATP + D-fructose 6-phosphate => pmet_r_0886  (cytoplasm)
   Genes: G8BWG9_TETPH or G8BNW7_TETPH

186. phosphofructokinase (No1)
   pmet_r_0886 + 7.7809e-07 prot_G8BWG9 => ADP + D-fructose 1,6-bisphosphate + H+  (cytoplasm)
   Genes: G8BWG9_TETPH

187. fructose-bisphosphatase, EC 3.1.3.11
   D-fructose 1,6-bisphosphate + H2O => D-fructose 6-phosphate + phosphate  (cytoplasm)
   Genes: G8BQG5_TETPH

188. glucose-6-phosphate isomerase (reversible) (No1)
   D-fructose 6-phosphate + 4.2735e-07 prot_G8C046 => D-glucose 6-phosphate  (cytoplasm)
   Genes: G8C046_TETPH

189. myo-inositol-1-phosphate synthase, EC 5.5.1.4
   D-glucose 6-phosphate => 1D-myo-inositol 1-phosphate  (cytoplasm)
   Genes: G8BN91_TETPH

190. phosphoglucomutase, EC 5.4.2.2
   D-glucose 6-phosphate => D-glucose 1-phosphate  (cytoplasm)
   Genes: G8BW53_TETPH or G8BW53_TETPH

191. phosphoglucomutase (reversible), EC 5.4.2.2
   D-glucose 1-phosphate => D-glucose 6-phosphate  (cytoplasm)
   Genes: G8BW53_TETPH or G8BW53_TETPH

192. glucose-6-phosphate isomerase (No1)
   D-glucose 6-phosphate + 2.7778e-07 prot_G8C046 => D-fructose 6-phosphate  (cytoplasm)
   Genes: G8C046_TETPH

193. mannose-6-phosphate isomerase (reversible) (No1)
   D-fructose 6-phosphate + 1.9701e-06 prot_G8BZV3 => D-mannose 6-phosphate  (cytoplasm)
   Genes: G8BZV3_TETPH

194. mannose-6-phosphate isomerase (No1)
   D-mannose 6-phosphate + 1.3889e-05 prot_G8BZV3 => D-fructose 6-phosphate  (cytoplasm)
   Genes: G8BZV3_TETPH

195. transaldolase (reversible) (No1)
   D-erythrose 4-phosphate + D-fructose 6-phosphate + 1.213e-05 prot_G8BYE7 => glyceraldehyde 3-phosphate + sedoheptulose 7-phosphate  (cytoplasm)
   Genes: G8BYE7_TETPH

196. fructose-bisphosphate aldolase (reversible) (No1)
   dihydroxyacetone phosphate + glyceraldehyde 3-phosphate + 0.13889 prot_G8C189 => D-fructose 1,6-bisphosphate  (cytoplasm)
   Genes: G8C189_TETPH

197. fructose-bisphosphate aldolase (No1)
   D-fructose 1,6-bisphosphate + 4.3066e-06 prot_G8C189 => dihydroxyacetone phosphate + glyceraldehyde 3-phosphate  (cytoplasm)
   Genes: G8C189_TETPH

198. triose-phosphate isomerase (No1)
   dihydroxyacetone phosphate + 5.5556e-07 prot_G8C0I1 => glyceraldehyde 3-phosphate  (cytoplasm)
   Genes: G8C0I1_TETPH

199. transketolase 1 (reversible) (arm)
   glyceraldehyde 3-phosphate + sedoheptulose 7-phosphate => pmet_r_1049_REV  (cytoplasm)
   Genes: G8C0M6_TETPH or G8BNE8_TETPH

200. transketolase 1 (reversible) (No1)
   2.851e-06 prot_G8C0M6 + pmet_r_1049_REV => D-xylulose 5-phosphate + ribose-5-phosphate  (cytoplasm)
   Genes: G8C0M6_TETPH

201. transketolase 1 (arm)
   D-xylulose 5-phosphate + ribose-5-phosphate => pmet_r_1049  (cytoplasm)
   Genes: G8C0M6_TETPH or G8BNE8_TETPH

202. transketolase 1 (No1)
   pmet_r_1049 + 2.851e-06 prot_G8C0M6 => glyceraldehyde 3-phosphate + sedoheptulose 7-phosphate  (cytoplasm)
   Genes: G8C0M6_TETPH

203. transketolase 2 (reversible) (arm)
   D-fructose 6-phosphate + glyceraldehyde 3-phosphate => pmet_r_1050_REV  (cytoplasm)
   Genes: G8C0M6_TETPH or G8BNE8_TETPH

204. transketolase 2 (reversible) (No1)
   2.851e-06 prot_G8C0M6 + pmet_r_1050_REV => D-erythrose 4-phosphate + D-xylulose 5-phosphate  (cytoplasm)
   Genes: G8C0M6_TETPH

205. sedoheptulose 1,7-bisphosphate D-glyceraldehyde-3-phosphate-lyase (reversible) (No1)
   D-erythrose 4-phosphate + dihydroxyacetone phosphate + 0.13889 prot_G8C189 => sedoheptulose 1,7-bisphosphate  (cytoplasm)
   Genes: G8C189_TETPH

206. sedoheptulose bisphosphatase, EC 3.1.3.37
   sedoheptulose 1,7-bisphosphate => phosphate + sedoheptulose 7-phosphate  (cytoplasm)
   Genes: G8BPR3_TETPH

207. phosphofructokinase (s7p) (arm)
   ATP + sedoheptulose 7-phosphate => pmet_r_0887  (cytoplasm)
   Genes: G8BWG9_TETPH or G8BNW7_TETPH

208. phosphofructokinase (s7p) (No1)
   7.7809e-07 prot_G8BWG9 + pmet_r_0887 => ADP + H+ + sedoheptulose 1,7-bisphosphate  (cytoplasm)
   Genes: G8BWG9_TETPH

209. sedoheptulose 1,7-bisphosphate D-glyceraldehyde-3-phosphate-lyase (No1)
   sedoheptulose 1,7-bisphosphate + 0.092593 prot_G8C189 => D-erythrose 4-phosphate + dihydroxyacetone phosphate  (cytoplasm)
   Genes: G8C189_TETPH

210. D-fructose 1-phosphate D-glyceraldehyde-3-phosphate-lyase (reversible) (No1)
   D-glyceraldehyde + dihydroxyacetone phosphate + 0.13889 prot_G8C189 => D-fructose 1-phosphate  (cytoplasm)
   Genes: G8C189_TETPH

211. D-fructose 1-phosphate D-glyceraldehyde-3-phosphate-lyase (No1)
   D-fructose 1-phosphate + 4.5687e-05 prot_G8C189 => D-glyceraldehyde + dihydroxyacetone phosphate  (cytoplasm)
   Genes: G8C189_TETPH

212. phosphofructokinase (s7p) (No2)
   7.7809e-07 prot_G8BNW7 + pmet_r_0887 => ADP + H+ + sedoheptulose 1,7-bisphosphate  (cytoplasm)
   Genes: G8BNW7_TETPH

213. ribulose 5-phosphate 3-epimerase (reversible) (No1)
   D-xylulose 5-phosphate + 2.1368e-07 prot_G8BPQ8 => D-ribulose 5-phosphate  (cytoplasm)
   Genes: G8BPQ8_TETPH

214. ribulose 5-phosphate 3-epimerase (No1)
   D-ribulose 5-phosphate + 2.1368e-07 prot_G8BPQ8 => D-xylulose 5-phosphate  (cytoplasm)
   Genes: G8BPQ8_TETPH

215. transketolase 2 (reversible) (No2)
   2.851e-06 prot_G8BNE8 + pmet_r_1050_REV => D-erythrose 4-phosphate + D-xylulose 5-phosphate  (cytoplasm)
   Genes: G8BNE8_TETPH

216. triose-phosphate isomerase (reversible) (No1)
   glyceraldehyde 3-phosphate + 1.6633e-08 prot_G8C0I1 => dihydroxyacetone phosphate  (cytoplasm)
   Genes: G8C0I1_TETPH

217. transketolase 1 (No2)
   pmet_r_1049 + 2.851e-06 prot_G8BNE8 => glyceraldehyde 3-phosphate + sedoheptulose 7-phosphate  (cytoplasm)
   Genes: G8BNE8_TETPH

218. phosphopentomutase (reversible), EC 5.4.2.2, 5.4.2.7
   ribose-5-phosphate => alpha-D-ribose 1-phosphate(2-)  (cytoplasm)
   Genes: G8BXA4_TETPH or G8BW53_TETPH or G8BW53_TETPH

219. phosphopentomutase, EC 5.4.2.2, 5.4.2.7
   alpha-D-ribose 1-phosphate(2-) => ribose-5-phosphate  (cytoplasm)
   Genes: G8BXA4_TETPH or G8BW53_TETPH or G8BW53_TETPH

220. ribose-5-phosphate isomerase (reversible), EC 5.3.1.6
   ribose-5-phosphate => D-ribulose 5-phosphate  (cytoplasm)
   Genes: G8BV63_TETPH

221. transketolase 1 (reversible) (No2)
   2.851e-06 prot_G8BNE8 + pmet_r_1049_REV => D-xylulose 5-phosphate + ribose-5-phosphate  (cytoplasm)
   Genes: G8BNE8_TETPH

222. phosphomannomutase (reversible) (No1)
   D-mannose 6-phosphate + 2.775e-05 prot_G8BS41 => D-mannose 1-phosphate  (cytoplasm)
   Genes: G8BS41_TETPH

223. phosphomannomutase (No1)
   D-mannose 1-phosphate + 6.3131e-05 prot_G8BS41 => D-mannose 6-phosphate  (cytoplasm)
   Genes: G8BS41_TETPH

224. UTP-glucose-1-phosphate uridylyltransferase (No1)
   D-glucose 1-phosphate + H+ + UTP + 6.9444e-06 prot_G8BQR5 => diphosphate + UDP-D-glucose  (cytoplasm)
   Genes: G8BQR5_TETPH

225. UDPglucose 4-epimerase (arm)
   UDP-D-glucose => pmet_r_1070  (cytoplasm)
   Genes: G8C2G6_TETPH or G8C0C6_TETPH

226. UDPglucose 4-epimerase (No1)
   pmet_r_1070 + 9.5129e-07 prot_G8C2G6 => UDP-D-galactose  (cytoplasm)
   Genes: G8C2G6_TETPH

227. UDPglucose 4-epimerase (reversible) (arm)
   UDP-D-galactose => pmet_r_1070_REV  (cytoplasm)
   Genes: G8C2G6_TETPH or G8C0C6_TETPH

228. UDPglucose 4-epimerase (reversible) (No1)
   9.5129e-07 prot_G8C2G6 + pmet_r_1070_REV => UDP-D-glucose  (cytoplasm)
   Genes: G8C2G6_TETPH

229. UTP-glucose-1-phosphate uridylyltransferase (reversible) (No1)
   diphosphate + UDP-D-glucose + 4.3745e-05 prot_G8BQR5 => D-glucose 1-phosphate + H+ + UTP  (cytoplasm)
   Genes: G8BQR5_TETPH

230. UDP-N-acetylglucosamine diphosphorylase, EC 2.7.7.23
   H+ + N-acetyl-alpha-D-glucosamine 1-phosphate + UTP => diphosphate + UDP-N-acetyl-alpha-D-glucosamine  (cytoplasm)
   Genes: G8BQL0_TETPH

231. UDP-N-acetylglucosamine diphosphorylase (reversible), EC 2.7.7.23
   diphosphate + UDP-N-acetyl-alpha-D-glucosamine => H+ + N-acetyl-alpha-D-glucosamine 1-phosphate + UTP  (cytoplasm)
   Genes: G8BQL0_TETPH

232. phosphoacetylglucosamine mutase (reversible) (No1)
   N-acetyl-alpha-D-glucosamine 1-phosphate + 9.4482e-05 prot_G8C0T8 => N-acetyl-D-glucosamine 6-phosphate  (cytoplasm)
   Genes: G8C0T8_TETPH

233. phosphoacetylglucosamine mutase (No1)
   N-acetyl-D-glucosamine 6-phosphate + 9.4482e-05 prot_G8C0T8 => N-acetyl-alpha-D-glucosamine 1-phosphate  (cytoplasm)
   Genes: G8C0T8_TETPH

234. mevalonate kinase (UTP) (No1)
   (R)-mevalonate + UTP + 1.2684e-05 prot_G8BVH8 => (R)-5-phosphomevalonic acid + H+ + UDP  (cytoplasm)
   Genes: G8BVH8_TETPH

235. UDPglucose 4-epimerase (reversible) (No2)
   9.5129e-07 prot_G8C0C6 + pmet_r_1070_REV => UDP-D-glucose  (cytoplasm)
   Genes: G8C0C6_TETPH

236. UDPglucose 4-epimerase (No2)
   pmet_r_1070 + 9.5129e-07 prot_G8C0C6 => UDP-D-galactose  (cytoplasm)
   Genes: G8C0C6_TETPH

237. phosphofructokinase (No2)
   pmet_r_0886 + 7.7809e-07 prot_G8BNW7 => ADP + D-fructose 1,6-bisphosphate + H+  (cytoplasm)
   Genes: G8BNW7_TETPH

238. transketolase 2 (No2)
   2.851e-06 prot_G8BNE8 + pmet_r_1050 => D-fructose 6-phosphate + glyceraldehyde 3-phosphate  (cytoplasm)
   Genes: G8BNE8_TETPH

239. phosphoglycerate mutase (reversible) (No2)
   5.2411e-07 prot_G8BTV2 + pmet_r_0893_REV => 3-phosphonato-D-glycerate(3-)  (cytoplasm)
   Genes: G8BTV2_TETPH

240. malate dehydrogenase, cytoplasmic (reversible) (No1)
   H+ + NADH + oxaloacetate + 6.101e-08 prot_G8BMK3 => (S)-malate + NAD  (cytoplasm)
   Genes: G8BMK3_TETPH

241. arginase (No1)
   H2O + L-arginine + 5.1728e-07 prot_G8BXN5 => ornithine + urea  (cytoplasm)
   Genes: G8BXN5_TETPH

242. ornithine carbamoyltransferase, EC 2.1.3.3
   carbamoyl phosphate + ornithine => H+ + L-citrulline + phosphate  (cytoplasm)
   Genes: G8BY04_TETPH

243. ornithine decarboxylase, EC 4.1.1.17
   H+ + ornithine => CO2 + putrescine  (cytoplasm)
   Genes: G8BPE3_TETPH

244. aspartate transaminase (reversible) (No2)
   4.8393e-07 prot_G8BW78 + pmet_r_0216_REV => 2-oxoglutarate + L-aspartate  (cytoplasm)
   Genes: G8BW78_TETPH

245. aspartate transaminase (No2)
   pmet_r_0216 + 8.6266e-07 prot_G8BW78 => L-glutamate + oxaloacetate  (cytoplasm)
   Genes: G8BW78_TETPH

246. phosphoserine phosphatase (L-serine), EC 3.1.3.3
   3-phospho-serine + H2O => L-serine + phosphate  (cytoplasm)
   Genes: G8BNT8_TETPH

247. phosphoribosylpyrophosphate amidotransferase (No1)
   H2O + L-glutamine + PRPP + 0.0023148 prot_G8BP01 => 5-phosphoribosylamine + diphosphate + L-glutamate  (cytoplasm)
   Genes: G8BP01_TETPH

248. S-adenosyl-methionine delta-24-sterol-c-methyltransferase (No1)
   S-adenosyl-L-methionine + zymosterol + 0.025253 prot_G8BSQ1 => fecosterol + H+ + S-adenosyl-L-homocysteine  (cytoplasm)
   Genes: G8BSQ1_TETPH

249. C-8 sterol isomerase, EC 5.-.-.-
   fecosterol => episterol  (cytoplasm)
   Genes: G8BT31_TETPH

250. C-5 sterol desaturase, EC 1.14.19.20
   episterol + H+ + NADPH + oxygen => ergosta-5,7,24(28)-trien-3beta-ol + 2 H2O + NADP(+)  (cytoplasm)
   Genes: G8BS67_TETPH or G8C205_TETPH

251. C-22 sterol desaturase (NADP), EC 1.14.19.41
   ergosta-5,7,24(28)-trien-3beta-ol + H+ + NADPH + oxygen => ergosta-5,7,22,24(28)-tetraen-3beta-ol + 2 H2O + NADP(+)  (cytoplasm)
   Genes: G8BXW7_TETPH

252. isopentenyl-diphosphate D-isomerase, EC 5.3.3.2
   isopentenyl diphosphate => prenyl diphosphate(3-)  (cytoplasm)
   Genes: G8BMR5_TETPH

253. isopentenyl-diphosphate D-isomerase (reversible), EC 5.3.3.2
   prenyl diphosphate(3-) => isopentenyl diphosphate  (cytoplasm)
   Genes: G8BMR5_TETPH

254. mevalonate kinase (ctp) (No1)
   (R)-mevalonate + CTP + 1.2684e-05 prot_G8BVH8 => (R)-5-phosphomevalonic acid + CDP + H+  (cytoplasm)
   Genes: G8BVH8_TETPH

255. nucleoside diphosphate kinase (No1)
   ATP + CDP + 1.3323e-07 prot_G8BRN2 => ADP + CTP  (cytoplasm)
   Genes: G8BRN2_TETPH

256. mevalonate kinase (gtp) (No1)
   (R)-mevalonate + GTP + 1.2684e-05 prot_G8BVH8 => (R)-5-phosphomevalonic acid + GDP + H+  (cytoplasm)
   Genes: G8BVH8_TETPH

257. hydroxymethylglutaryl CoA reductase (No2)
   pmet_r_0558 + 0.012077 prot_G8BQB6 => (R)-mevalonate + CoA + 2 NADP(+)  (cytoplasm)
   Genes: G8BQB6_TETPH

258. acetyl-CoA synthetase (No2)
   pmet_r_0112 + 4.1708e-06 prot_G8C0X5 => acetyl-CoA + AMP + diphosphate  (cytoplasm)
   Genes: G8C0X5_TETPH

259. L-aminoadipate-semialdehyde dehydrogenase (NADPH), EC 1.2.1.31, 1.2.1.95, 2.7.8.7
   ATP + H+ + L-2-aminoadipate + NADPH => AMP + diphosphate + L-allysine + NADP(+)  (cytoplasm)
   Genes: G8BNF0_TETPH and G8BQJ5_TETPH

260. mitochondrial alcohol dehydrogenase, EC 1.1.1.1
   acetaldehyde + H+ + NADH => ethanol + NAD  (mitochondrion)
   Genes: G8BW83_TETPH or G8C0D3_TETPH

261. aldehyde dehydrogenase (2-methylbutanol, NAD), EC 1.1.1.1
   2-methylbutanal + H+ + NADH => 2-methylbutanol + NAD  (mitochondrion)
   Genes: G8BW83_TETPH or G8C0D3_TETPH

262. aldehyde dehydrogenase (2-phenylethanol, NAD), EC 1.1.1.1
   H+ + NADH + phenylacetaldehyde => 2-phenylethanol + NAD  (mitochondrion)
   Genes: G8BW83_TETPH or G8C0D3_TETPH

263. aldehyde dehydrogenase (2-phenylethanol, NADP), EC 1.1.1.2
   H+ + NADPH + phenylacetaldehyde => 2-phenylethanol + NADP(+)  (cytoplasm)
   Genes: G8BVA9_TETPH or G8BMH1_TETPH

264. aldehyde dehydrogenase (acetylaldehyde, NAD), EC 1.2.1.5
   acetaldehyde + H2O + NAD => acetate + 2 H+ + NADH  (mitochondrion)
   Genes: G8C0X1_TETPH

265. acetyl-CoA synthetase (arm)
   acetate + ATP + CoA => pmet_r_0113  (mitochondrion)
   Genes: G8BMU0_TETPH or G8C0X5_TETPH

266. acetyl-CoA synthetase (No1)
   4.1708e-06 prot_G8BMU0 [cytoplasm] + pmet_r_0113 [mitochondrion] => acetyl-CoA [mitochondrion] + AMP [mitochondrion] + diphosphate [mitochondrion]
   Genes: G8BMU0_TETPH

267. acetyl-CoA C-acetyltransferase, EC 2.3.1.9
   2 acetyl-CoA => acetoacetyl-CoA + CoA  (mitochondrion)
   Genes: G8BRG0_TETPH

268. acetyl-CoA C-acetyltransferase (reversible), EC 2.3.1.9
   acetoacetyl-CoA + CoA => 2 acetyl-CoA  (mitochondrion)
   Genes: G8BRG0_TETPH

269. citrate synthase, EC 2.3.3.1
   acetyl-CoA + H2O + oxaloacetate => citrate + CoA + H+  (mitochondrion)
   Genes: G8BPX5_TETPH or G8C230_TETPH

270. citrate to cis-aconitate(3-) (arm)
   citrate => pmet_r_0302  (mitochondrion)
   Genes: G8BZK2_TETPH or G8BS05_TETPH

271. citrate to cis-aconitate(3-) (No1)
   1.382e-10 prot_G8BZK2 [cytoplasm] + pmet_r_0302 [mitochondrion] => cis-aconitate [mitochondrion] + H2O [mitochondrion]
   Genes: G8BZK2_TETPH

272. cis-aconitate(3-) to isocitrate (arm)
   cis-aconitate + H2O => pmet_r_0280  (mitochondrion)
   Genes: G8BZK2_TETPH or G8BS05_TETPH

273. cis-aconitate(3-) to isocitrate (No1)
   pmet_r_0280 [mitochondrion] + 1.382e-10 prot_G8BZK2 [cytoplasm] => isocitrate [mitochondrion]
   Genes: G8BZK2_TETPH

274. isocitrate dehydrogenase (NAD+), EC 1.1.1.41
   isocitrate + NAD => 2-oxoglutarate + CO2 + NADH  (mitochondrion)
   Genes: (G8BSH5_TETPH and G8BZ06_TETPH) or (G8BSH5_TETPH and G8BTL4_TETPH)

275. L-erythro-4-hydroxyglutamate:2-oxoglutarate aminotransferase, EC 2.6.1.1
   2-oxoglutarate + erythro-4-hydroxy-L-glutamic acid => 4-hydroxy-2-oxoglutarate + L-glutamate  (mitochondrion)
   Genes: G8BW78_TETPH

276. acteylornithine transaminase, EC 2.6.1.11
   2-acetamido-5-oxopentanoate + L-glutamate => 2-oxoglutarate + N(2)-acetyl-L-ornithine  (mitochondrion)
   Genes: G8C2D2_TETPH

277. homocitrate synthase, EC 2.3.3.14
   2-oxoglutarate + acetyl-CoA + H2O => CoA + H+ + homocitrate  (mitochondrion)
   Genes: G8C264_TETPH

278. 2-methylcitrate dehydratase (No1)
   homocitrate [mitochondrion] + 0.00011111 prot_G8BZZ4 [cytoplasm] => but-1-ene-1,2,4-tricarboxylic acid [mitochondrion] + H2O [mitochondrion]
   Genes: G8BZZ4_TETPH

279. homoacontinate hydratase (arm)
   but-1-ene-1,2,4-tricarboxylic acid + H2O => pmet_r_0542  (mitochondrion)
   Genes: G8BZK2_TETPH or G8BS05_TETPH or G8BZZ4_TETPH

280. homoacontinate hydratase (No1)
   0.00037037 prot_G8BZK2 [cytoplasm] + pmet_r_0542 [mitochondrion] => homoisocitrate [mitochondrion]
   Genes: G8BZK2_TETPH

281. homoisocitrate dehydrogenase, EC 1.1.1.87
   homoisocitrate + NAD => 2-oxoadipic acid + CO2 + H+ + NADH  (mitochondrion)
   Genes: G8BRW7_TETPH

282. homoacontinate hydratase (reversible) (arm)
   homoisocitrate => pmet_r_0542_REV  (mitochondrion)
   Genes: G8BZK2_TETPH or G8BS05_TETPH or G8BZZ4_TETPH

283. homoacontinate hydratase (reversible) (No1)
   1.382e-10 prot_G8BZK2 [cytoplasm] + pmet_r_0542_REV [mitochondrion] => but-1-ene-1,2,4-tricarboxylic acid [mitochondrion] + H2O [mitochondrion]
   Genes: G8BZK2_TETPH

284. 2-methylcitrate dehydratase (reversible) (No1)
   but-1-ene-1,2,4-tricarboxylic acid [mitochondrion] + H2O [mitochondrion] + 0.00011111 prot_G8BZZ4 [cytoplasm] => homocitrate [mitochondrion]
   Genes: G8BZZ4_TETPH

285. homoacontinate hydratase (reversible) (No2)
   1.382e-10 prot_G8BS05 [cytoplasm] + pmet_r_0542_REV [mitochondrion] => but-1-ene-1,2,4-tricarboxylic acid [mitochondrion] + H2O [mitochondrion]
   Genes: G8BS05_TETPH

286. homoacontinate hydratase (reversible) (No3)
   0.00011111 prot_G8BZZ4 [cytoplasm] + pmet_r_0542_REV [mitochondrion] => but-1-ene-1,2,4-tricarboxylic acid [mitochondrion] + H2O [mitochondrion]
   Genes: G8BZZ4_TETPH

287. homoacontinate hydratase (No2)
   0.00037037 prot_G8BS05 [cytoplasm] + pmet_r_0542 [mitochondrion] => homoisocitrate [mitochondrion]
   Genes: G8BS05_TETPH

288. homoacontinate hydratase (No3)
   0.00011111 prot_G8BZZ4 [cytoplasm] + pmet_r_0542 [mitochondrion] => homoisocitrate [mitochondrion]
   Genes: G8BZZ4_TETPH

289. isoleucine transaminase (arm)
   2-oxoglutarate + L-isoleucine => pmet_r_0664  (mitochondrion)
   Genes: G8BQ96_TETPH or G8BQZ4_TETPH

290. isoleucine transaminase (No1)
   2.584e-07 prot_G8BQ96 [cytoplasm] + pmet_r_0664 [mitochondrion] => (S)-3-methyl-2-oxopentanoate [mitochondrion] + L-glutamate [mitochondrion]
   Genes: G8BQ96_TETPH

291. isoleucine transaminase (reversible) (arm)
   (S)-3-methyl-2-oxopentanoate + L-glutamate => pmet_r_0664_REV  (mitochondrion)
   Genes: G8BQ96_TETPH or G8BQZ4_TETPH

292. isoleucine transaminase (reversible) (No1)
   2.584e-07 prot_G8BQ96 [cytoplasm] + pmet_r_0664_REV [mitochondrion] => 2-oxoglutarate [mitochondrion] + L-isoleucine [mitochondrion]
   Genes: G8BQ96_TETPH

293. leucine transaminase (arm)
   2-oxoglutarate + L-leucine => pmet_r_0700  (mitochondrion)
   Genes: G8BQ96_TETPH or G8BQZ4_TETPH

294. leucine transaminase (No1)
   3.0933e-07 prot_G8BQ96 [cytoplasm] + pmet_r_0700 [mitochondrion] => 4-methyl-2-oxopentanoate [mitochondrion] + L-glutamate [mitochondrion]
   Genes: G8BQ96_TETPH

295. leucine transaminase (reversible) (arm)
   4-methyl-2-oxopentanoate + L-glutamate => pmet_r_0700_REV  (mitochondrion)
   Genes: G8BQ96_TETPH or G8BQZ4_TETPH

296. leucine transaminase (reversible) (No1)
   2.584e-07 prot_G8BQ96 [cytoplasm] + pmet_r_0700_REV [mitochondrion] => 2-oxoglutarate [mitochondrion] + L-leucine [mitochondrion]
   Genes: G8BQ96_TETPH

297. oxoglutarate dehydrogenase (lipoamide) (No1)
   2-oxoglutarate [mitochondrion] + H+ [mitochondrion] + lipoamide [mitochondrion] + 4.2801e-07 prot_G8BS75 [cytoplasm] + 4.2801e-07 prot_G8BMV8 [cytoplasm] + 4.2801e-07 prot_G8BV36 [cytoplasm] => CO2 [mitochondrion] + S(8)-succinyldihydrolipoamide [mitochondrion]
   Genes: G8BMV8_TETPH and G8BS75_TETPH and G8BV36_TETPH

298. oxoglutarate dehydrogenase (dihydrolipoamide S-succinyltransferase) (No1)
   CoA [mitochondrion] + S(8)-succinyldihydrolipoamide [mitochondrion] + 3.0899e-07 prot_G8BS75 [cytoplasm] + 3.0899e-07 prot_G8BMV8 [cytoplasm] + 3.0899e-07 prot_G8BV36 [cytoplasm] => dihydrolipoamide [mitochondrion] + succinyl-CoA [mitochondrion]
   Genes: G8BMV8_TETPH and G8BS75_TETPH and G8BV36_TETPH

299. glycine-cleavage complex (lipoamide) (No1)
   dihydrolipoamide [mitochondrion] + NAD [mitochondrion] + 3.0899e-07 prot_G8BS75 [cytoplasm] + 3.0899e-07 prot_G8BMV8 [cytoplasm] + 3.0899e-07 prot_G8BV36 [cytoplasm] => H+ [mitochondrion] + lipoamide [mitochondrion] + NADH [mitochondrion]
   Genes: G8BMV8_TETPH and G8BS75_TETPH and G8BV36_TETPH

300. glycine-cleavage complex (lipoamide) (No1)
   H+ [mitochondrion] + L-glycine [mitochondrion] + lipoamide [mitochondrion] + 4.2801e-07 prot_G8BS75 [cytoplasm] + 4.2801e-07 prot_G8BWF0 [cytoplasm] + 4.2801e-07 prot_G8C0E8 [cytoplasm] => CO2 [mitochondrion] + S(8)-aminomethyldihydrolipoamide [mitochondrion]
   Genes: G8C0E8_TETPH and G8BS75_TETPH and G8BWF0_TETPH

301. glycine-cleavage system (lipoamide) (No1)
   S(8)-aminomethyldihydrolipoamide [mitochondrion] + THF [mitochondrion] + 3.0899e-07 prot_G8BS75 [cytoplasm] + 3.0899e-07 prot_G8BWF0 [cytoplasm] + 3.0899e-07 prot_G8C0E8 [cytoplasm] => 5,10-methylenetetrahydrofolate [mitochondrion] + ammonium [mitochondrion] + dihydrolipoamide [mitochondrion]
   Genes: G8C0E8_TETPH and G8BS75_TETPH and G8BWF0_TETPH

302. glycine hydroxymethyltransferase (reversible) (arm)
   5,10-methylenetetrahydrofolate + H2O + L-glycine => pmet_r_0503_REV  (mitochondrion)
   Genes: G8C1S7_TETPH or G8C204_TETPH or G8C204_TETPH

303. glycine hydroxymethyltransferase (reversible) (No1)
   1.7581e-05 prot_G8C1S7 [cytoplasm] + pmet_r_0503_REV [mitochondrion] => L-serine [mitochondrion] + THF [mitochondrion]
   Genes: G8C1S7_TETPH

304. glycine hydroxymethyltransferase (arm)
   L-serine + THF => pmet_r_0503  (mitochondrion)
   Genes: G8C1S7_TETPH or G8C204_TETPH or G8C204_TETPH

305. glycine hydroxymethyltransferase (No1)
   1.8519e-05 prot_G8C1S7 [cytoplasm] + pmet_r_0503 [mitochondrion] => 5,10-methylenetetrahydrofolate [mitochondrion] + H2O [mitochondrion] + L-glycine [mitochondrion]
   Genes: G8C1S7_TETPH

306. glycine cleavage system (No1)
   L-glycine [mitochondrion] + NAD [mitochondrion] + THF [mitochondrion] + 3.0899e-07 prot_G8BS75 [cytoplasm] + 3.0899e-07 prot_G8BWF0 [cytoplasm] + 3.0899e-07 prot_G8C0E8 [cytoplasm] => 5,10-methylenetetrahydrofolate [mitochondrion] + ammonium [mitochondrion] + CO2 [mitochondrion] + NADH [mitochondrion]
   Genes: G8C0E8_TETPH and G8BS75_TETPH and G8BWF0_TETPH

307. glycine-cleavage complex (lipoylprotein) (No1)
   H+ [mitochondrion] + L-glycine [mitochondrion] + lipoylprotein [mitochondrion] + 3.0899e-07 prot_G8BS75 [cytoplasm] + 3.0899e-07 prot_G8BWF0 [cytoplasm] + 3.0899e-07 prot_G8C0E8 [cytoplasm] => CO2 [mitochondrion] + S(8)-aminomethyldihydrolipoylprotein [mitochondrion]
   Genes: G8C0E8_TETPH and G8BS75_TETPH and G8BWF0_TETPH

308. glycine-cleavage complex (lipoylprotein) (No1)
   S(8)-aminomethyldihydrolipoylprotein [mitochondrion] + THF [mitochondrion] + 3.0899e-07 prot_G8BS75 [cytoplasm] + 3.0899e-07 prot_G8BWF0 [cytoplasm] + 3.0899e-07 prot_G8C0E8 [cytoplasm] => 5,10-methylenetetrahydrofolate [mitochondrion] + ammonium [mitochondrion] + dihydrolipoylprotein [mitochondrion]
   Genes: G8C0E8_TETPH and G8BS75_TETPH and G8BWF0_TETPH

309. glycine-cleavage complex (lipoylprotein) (No1)
   dihydrolipoylprotein [mitochondrion] + NAD [mitochondrion] + 3.0899e-07 prot_G8BS75 [cytoplasm] + 3.0899e-07 prot_G8BWF0 [cytoplasm] + 3.0899e-07 prot_G8C0E8 [cytoplasm] => H+ [mitochondrion] + lipoylprotein [mitochondrion] + NADH [mitochondrion]
   Genes: G8C0E8_TETPH and G8BS75_TETPH and G8BWF0_TETPH

310. glycine hydroxymethyltransferase (No2)
   1.8519e-05 prot_G8C204 [cytoplasm] + pmet_r_0503 [mitochondrion] => 5,10-methylenetetrahydrofolate [mitochondrion] + H2O [mitochondrion] + L-glycine [mitochondrion]
   Genes: G8C204_TETPH

311. glycine hydroxymethyltransferase (reversible) (No2)
   1.7581e-05 prot_G8C204 [cytoplasm] + pmet_r_0503_REV [mitochondrion] => L-serine [mitochondrion] + THF [mitochondrion]
   Genes: G8C204_TETPH

312. succinate-CoA ligase (ADP-forming) (No1)
   ADP [mitochondrion] + phosphate [mitochondrion] + succinyl-CoA [mitochondrion] + 1.382e-06 prot_G8BNW9 [cytoplasm] + 1.382e-06 prot_G8BTL3 [cytoplasm] => ATP [mitochondrion] + CoA [mitochondrion] + succinate [mitochondrion]
   Genes: G8BNW9_TETPH and G8BTL3_TETPH

313. succinate dehydrogenase (ubiquinone-6) (No1)
   succinate [mitochondrion] + ubiquinone-6 [mitochondrion] + 1.6633e-06 prot_G8BRM1 [cytoplasm] + 1.6633e-06 prot_G8BU05 [cytoplasm] + 1.6633e-06 prot_G8BUS6 [cytoplasm] + 1.6633e-06 prot_G8BW39 [cytoplasm] => fumarate [mitochondrion] + ubiquinol-6 [mitochondrion]
   Genes: G8BRM1_TETPH and G8BU05_TETPH and G8BW39_TETPH and G8BUS6_TETPH

314. fumarase, EC 4.2.1.2
   fumarate + H2O => (S)-malate  (mitochondrion)
   Genes: G8BYA9_TETPH

315. fumarase (reversible), EC 4.2.1.2
   (S)-malate => fumarate + H2O  (mitochondrion)
   Genes: G8BYA9_TETPH

316. succinate dehydrogenase (ubiquinone-6) (reversible) (No1)
   fumarate [mitochondrion] + ubiquinol-6 [mitochondrion] + 4.6296e-06 prot_G8BRM1 [cytoplasm] + 4.6296e-06 prot_G8BU05 [cytoplasm] + 4.6296e-06 prot_G8BUS6 [cytoplasm] + 4.6296e-06 prot_G8BW39 [cytoplasm] => succinate [mitochondrion] + ubiquinone-6 [mitochondrion]
   Genes: G8BRM1_TETPH and G8BU05_TETPH and G8BW39_TETPH and G8BUS6_TETPH

317. malate dehydrogenase (No1)
   (S)-malate [mitochondrion] + NAD [mitochondrion] + 1.5432e-05 prot_G8C073 [cytoplasm] => H+ [mitochondrion] + NADH [mitochondrion] + oxaloacetate [mitochondrion]
   Genes: G8C073_TETPH

318. 2-methylcitrate synthase, EC 2.3.3.1
   H2O + oxaloacetate + propionyl-CoA => 2-methylcitrate + CoA + H+  (mitochondrion)
   Genes: G8C230_TETPH

319. aspartate transaminase, EC 2.6.1.1
   L-glutamate + oxaloacetate => 2-oxoglutarate + L-aspartate  (mitochondrion)
   Genes: G8BW78_TETPH

320. valine transaminase, mitochondiral (arm)
   2-oxoglutarate + L-valine => pmet_r_1088  (mitochondrion)
   Genes: G8BQ96_TETPH or G8BQZ4_TETPH

321. valine transaminase, mitochondiral (No1)
   2.2474e-07 prot_G8BQ96 [cytoplasm] + pmet_r_1088 [mitochondrion] => 3-methyl-2-oxobutanoate [mitochondrion] + L-glutamate [mitochondrion]
   Genes: G8BQ96_TETPH

322. valine transaminase, mitochondiral (reversible) (arm)
   3-methyl-2-oxobutanoate + L-glutamate => pmet_r_1088_REV  (mitochondrion)
   Genes: G8BQ96_TETPH or G8BQZ4_TETPH

323. valine transaminase, mitochondiral (reversible) (No1)
   2.584e-07 prot_G8BQ96 [cytoplasm] + pmet_r_1088_REV [mitochondrion] => 2-oxoglutarate [mitochondrion] + L-valine [mitochondrion]
   Genes: G8BQ96_TETPH

324. valine transaminase, mitochondiral (reversible) (No2)
   2.584e-07 prot_G8BQZ4 [cytoplasm] + pmet_r_1088_REV [mitochondrion] => 2-oxoglutarate [mitochondrion] + L-valine [mitochondrion]
   Genes: G8BQZ4_TETPH

325. N-acteylglutamate synthase (arm)
   acetyl-CoA + L-glutamate => pmet_r_0761  (mitochondrion)
   Genes: G8BXJ2_TETPH or G8C065_TETPH

326. N-acteylglutamate synthase (No1)
   pmet_r_0761 [mitochondrion] + 1.1273e-06 prot_G8BXJ2 [cytoplasm] => CoA [mitochondrion] + H+ [mitochondrion] + N-acetyl-L-glutamate [mitochondrion]
   Genes: G8BXJ2_TETPH

Subsystem: Biosynthesis of antibiotics